One subsystem of AGORA2 Streptococcus australis ATCC 700641, a genome-scale metabolic model of Streptococcus australis ATCC 700641, version 2.01: 12 reactions and 12 genes.

reaction | equation | compartment | EC | gene rule | PMID
NAD Kinase | ATP + NAD+ -> ADP + H+ + NADP+ | cytosol | 2.7.1.23 | g.3629.peg.1136 | -
NAD kinase (dTTP) | dTTP + NAD+ -> dTDP + H+ + NADP+ | cytosol | 2.7.1.23 | g.3629.peg.1136 | -
nicotinamide-nucleotide adenylyltransferase | ATP + H+ + NMN -> NAD+ + Diphosphate | cytosol | 2.7.7.1, 2.7.7.18 | g.3629.peg.841 or g.3629.peg.639 | -
NMN phosphatase | ADP + H+ + NMN -> ATP + N-Ribosylnicotinamide | cytosol | 3.1.3.2 | g.3629.peg.841 or g.3629.peg.1480 | -
Purine-Nucleoside Phosphorylase | phosphate + N-Ribosylnicotinamide <-> H+ + Nicotinamide + alpha-D-Ribose 1-phosphate | cytosol | 2.4.2.-, 2.4.2.1 | (g.3629.peg.1553 or g.3629.peg.1399) or g.3629.peg.1553 | -
nicotinamidase | H2O + Nicotinamide -> Nicotinate + Ammonium | cytosol | 3.5.1.19 | g.3629.peg.1356 | -
NAPRTase | H+ + Nicotinate + 5-Phospho-alpha-D-ribose 1-diphosphate -> Nicotinate D-ribonucleotide + Diphosphate | cytosol | 2.4.2.11 | g.3629.peg.185 | -
Nicotinate-Nucleotide Adenylyltransferase | ATP + H+ + Nicotinate D-ribonucleotide -> Deamino-NAD+ + Diphosphate | cytosol | 2.7.7.1, 2.7.7.18 | 888833.3.105.peg | -
NAD synthase (nh3) | ATP + Deamino-NAD+ + Ammonium -> AMP + H+ + NAD+ + Diphosphate | cytosol | 6.3.1.5, 6.3.5.1 | 888833.3.1246.peg | -
Nicotinate-nucleotide dimethylbenzimidazole phosphoribosyltransferase | 5,6-Dimethylbenzimidazole + Nicotinate D-ribonucleotide -> N1-(5-Phospho-alpha-D-ribosyl)-5,6-dimethylbenzimidazole + H+ + Nicotinate | cytosol | 2.4.2.21 | g.3629.peg.1292 | -
nucleotide phosphatase | H+ + Nicotinate + alpha-D-Ribose 1-phosphate <-> Nicotinate D-ribonucleoside + phosphate | cytosol | 2.4.2.1 | g.3629.peg.1399 or g.3629.peg.1553 | -
Nicotinate D-Ribonucleotide Phosphohydrolase | H2O + Nicotinate D-ribonucleotide -> Nicotinate D-ribonucleoside + phosphate | cytosol | 3.1.3.-, 3.1.3.5 | g.3629.peg.1674 | -

Genes: g.3629.peg.1136, 888833.3.1246.peg, g.3629.peg.185, g.3629.peg.841, g.3629.peg.639, g.3629.peg.1480, g.3629.peg.1356, 888833.3.105.peg, g.3629.peg.1292, g.3629.peg.1399, g.3629.peg.1553, g.3629.peg.1674

Subsystem: NAD metabolism